Photosynthesis > photophosphorylation > photosystem I > assembly and maintenance > assembly factor (PPD1)
Salvia bowleyana, MapMan bin assignment (PLAZA 5.0)

Identifier: 1.1.4.3.2
Parent bin: Photosynthesis > photophosphorylation > photosystem I > assembly and maintenance

Genes assigned to this bin (1):
- SalBow5G2350
